# Butanoate metabolism - Thiorhodovibrio winogradskyi
KEGG pathway twg00650
Organism: Thiorhodovibrio winogradskyi (Prokaryotes > Bacteria > other Gammaproteobacteria > Thiorhodovibrio)
Projected from a reference pathway through KEGG orthologs, so not all of it need apply to this organism.
Class: Metabolism > Carbohydrate metabolism

[GABA (gamma-Aminobutyrate) shunt (module M00027, complete in this genome)]
(1) L-Glutamate => 4-Aminobutanoate. L-Glutamate <=> 4-Aminobutanoate + CO2 (R00261, EC 4.1.1.15). Catalysed by glutamate decarboxylase: gadA (Thiowin_04942).
(2) 4-Aminobutanoate <=> Succinate semialdehyde. 4-Aminobutanoate + 2-Oxoglutarate <=> Succinate semialdehyde + L-Glutamate (R01648, EC 2.6.1.19). Catalysed by 4-aminobutyrate aminotransferase / (S)-3-amino-2-methylpropionate transaminase / 5-aminovalerate transaminase: gabT (Thiowin_00893).
(3) Succinate semialdehyde => Succinate. Succinate semialdehyde + NAD+ + H2O <=> Succinate + NADH + H+ (R00713, EC 1.2.1.16). Catalysed by succinate-semialdehyde dehydrogenase / glutarate-semialdehyde dehydrogenase: sad (Thiowin_05055). Alternatively: Succinate semialdehyde + NADP+ + H2O <=> Succinate + NADPH + H+ (R00714, EC 1.2.1.16, 1.2.1.79). Catalysed by succinate-semialdehyde dehydrogenase / glutarate-semialdehyde dehydrogenase: sad.

[Further reactions]
  Succinate <=> Fumarate. Quinone + Succinate <=> Hydroquinone + Fumarate (R02164, EC 1.3.5.1). Catalysed by succinate dehydrogenase flavoprotein subunit: sdhA (Thiowin_01093), frdA (Thiowin_02200); succinate dehydrogenase iron-sulfur subunit: sdhB (Thiowin_01094), frdB (Thiowin_02199); succinate dehydrogenase cytochrome b subunit: sdhC_1 (Thiowin_01091), sdhC_2 (Thiowin_02201); succinate dehydrogenase membrane anchor subunit: sdhD (Thiowin_01092).
  Pyruvate => (S)-2-Acetolactate. (S)-2-Acetolactate + CO2 <=> 2 Pyruvate (R00226, EC 2.2.1.6). Catalysed by acetolactate synthase I/II/III large subunit: ilvB_1 (Thiowin_00807), ilvB_2 (Thiowin_02444), ilvI (Thiowin_03128); acetolactate synthase I/III small subunit: ilvN (Thiowin_02443), ilvH (Thiowin_03126).
  (S)-2-Acetolactate => (R)-Acetoin. (S)-2-Acetolactate <=> (R)-Acetoin + CO2 (R02948, EC 4.1.1.5). Catalysed by acetolactate decarboxylase: alsD (Thiowin_00879).
  Pyruvate => Acetyl-CoA. 2 Reduced ferredoxin + Acetyl-CoA + CO2 + 2 H+ <=> 2 Oxidized ferredoxin + Pyruvate + CoA (R01196, EC 1.2.7.1, 1.2.7.11). Catalysed by pyruvate ferredoxin oxidoreductase beta subunit: porB_2 (Thiowin_01929); 2-oxoglutarate/2-oxoacid ferredoxin oxidoreductase subunit alpha: korA (Thiowin_00265); 2-oxoglutarate/2-oxoacid ferredoxin oxidoreductase subunit beta: korB (Thiowin_00266); pyruvate-ferredoxin/flavodoxin oxidoreductase: nifJ (Thiowin_02842).
  Glutaconyl-1-CoA => Crotonoyl-CoA. Glutaconyl-1-CoA <=> Crotonoyl-CoA + CO2 (R03028, EC 1.3.8.6, 7.2.4.5). Catalysed by carboxybiotin decarboxylase: gcdB (Thiowin_00407).

[Modules complete in this genome]
  GABA (gamma-Aminobutyrate) shunt (M00027)
